A KEGG organism pathway
Organism: Pseudodesulfovibrio indicus (Prokaryotes > Bacteria > Thermodesulfobacteriota > Pseudodesulfovibrio)
Projected from a reference pathway through KEGG orthologs, so not all of it need apply to this organism.

Reaction sequence 1:
(1) D-Glucose 1-phosphate => dTDP-glucose. dTTP + D-Glucose 1-phosphate <=> Diphosphate + dTDP-glucose (R02328, EC 2.7.7.24). Catalysed by glucose-1-phosphate thymidylyltransferase: AWY79_10650.
(2) dTDP-glucose => dTDP-4-oxo-6-deoxy-D-glucose. dTDP-glucose <=> dTDP-4-oxo-6-deoxy-D-glucose + H2O (R06513, EC 4.2.1.46). Catalysed by dTDP-glucose 4,6-dehydratase: AWY79_10850.
(3) dTDP-4-oxo-6-deoxy-D-glucose <=> dTDP-4-dehydro-beta-L-rhamnose (R06514, EC 5.1.3.13). Catalysed by dTDP-4-dehydrorhamnose 3,5-epimerase: AWY79_07980, AWY79_09610, AWY79_13845.
(4) dTDP-4-dehydro-beta-L-rhamnose => dTDP-L-rhamnose. dTDP-L-rhamnose + NADP+ <=> dTDP-4-dehydro-beta-L-rhamnose + NADPH + H+ (R02777, EC 1.1.1.133). Catalysed by dTDP-4-dehydrorhamnose reductase: AWY79_10845.

Reaction sequence 2 (genes listed for only part of it):
(1) D-Glucose 1-phosphate <=> CDP-glucose. CTP + D-Glucose 1-phosphate <=> Diphosphate + CDP-glucose (R00956, EC 2.7.7.33). Catalysed by glucose-1-phosphate cytidylyltransferase: AWY79_09620.
(2) CDP-glucose => CDP-4-dehydro-6-deoxy-D-glucose. CDP-glucose <=> CDP-4-dehydro-6-deoxy-D-glucose + H2O (R02426, EC 4.2.1.45). Catalysed by CDP-glucose 4,6-dehydratase: AWY79_09615.
(3) CDP-4-dehydro-6-deoxy-D-glucose => CDP-4-dehydro-3,6-dideoxy-D-glucose. CDP-4-dehydro-3,6-dideoxy-D-glucose + NAD+ + H2O <=> CDP-4-dehydro-6-deoxy-D-glucose + NADH + H+ (R03391, EC 1.17.1.1). Catalysed by CDP-4-dehydro-6-deoxyglucose reductase, E1: AWY79_09605. Alternatively: CDP-4-dehydro-3,6-dideoxy-D-glucose + NADP+ + H2O <=> CDP-4-dehydro-6-deoxy-D-glucose + NADPH + H+ (R03392, EC 1.17.1.1). Catalysed by CDP-4-dehydro-6-deoxyglucose reductase, E1: AWY79_09605.
(4) CDP-4-dehydro-3,6-dideoxy-D-glucose => CDP-3,6-dideoxy-D-glucose. Reaction R04265. No gene is listed for this step.
(5) CDP-3,6-dideoxy-D-glucose <=> CDP-3,6-dideoxy-D-mannose (R04266, EC 5.1.3.10). Catalysed by CDP-paratose 2-epimerase: AWY79_10410.

Reaction sequence 3 (genes listed for only part of it):
(1) UDP-N-acetyl-alpha-D-glucosamine => UDP-N-acetyl-2-amino-2-deoxy-D-glucuronate. UDP-N-acetyl-alpha-D-glucosamine + 2 NAD+ + H2O <=> UDP-N-acetyl-2-amino-2-deoxy-D-glucuronate + 2 NADH + 2 H+ (R00421, EC 1.1.1.136). Catalysed by UDP-N-acetyl-D-glucosamine/UDP-N-acetyl-D-galactosamine dehydrogenase: AWY79_05190.
(2) UDP-N-acetyl-2-amino-2-deoxy-D-glucuronate => UDP-2-acetamido-2-deoxy-alpha-D-ribo-hex-3-uluronate. Reaction R10140. No gene is listed for this step.
(3) UDP-2-acetamido-2-deoxy-alpha-D-ribo-hex-3-uluronate => UDP-2-acetamido-3-amino-2,3-dideoxy-alpha-D-glucuronate. UDP-2-acetamido-2-deoxy-alpha-D-ribo-hex-3-uluronate + L-Glutamate <=> UDP-2-acetamido-3-amino-2,3-dideoxy-alpha-D-glucuronate + 2-Oxoglutarate (R10141, EC 2.6.1.98). Catalysed by UDP-2-acetamido-2-deoxy-ribo-hexuluronate aminotransferase: AWY79_17880.
(4) UDP-2-acetamido-3-amino-2,3-dideoxy-alpha-D-glucuronate => UDP-2,3-diacetamido-2,3-dideoxy-alpha-D-glucuronate. Acetyl-CoA + UDP-2-acetamido-3-amino-2,3-dideoxy-alpha-D-glucuronate <=> CoA + UDP-2,3-diacetamido-2,3-dideoxy-alpha-D-glucuronate (R10100, EC 2.3.1.201). Catalysed by UDP-2-acetamido-3-amino-2,3-dideoxy-glucuronate N-acetyltransferase: AWY79_02575.
(5) UDP-2,3-diacetamido-2,3-dideoxy-alpha-D-glucuronate => UDP-2,3-diacetamido-2,3-dideoxy-alpha-D-mannuronate. Reaction R09600. No gene is listed for this step.

Further reactions:
* UDP-glucose => UDP-glucuronate. UDP-glucose + H2O + 2 NAD+ <=> UDP-glucuronate + 2 NADH + 2 H+ (R00286, EC 1.1.1.22). Catalysed by UDPglucose 6-dehydrogenase: AWY79_12610.
* UDP-N-acetyl-D-galactosamine => UDP-N-acetyl-D-galactosaminuronic acid. UDP-N-acetyl-D-galactosamine + 2 NAD+ + H2O <=> UDP-N-acetyl-D-galactosaminuronic acid + 2 NADH + 2 H+ (R06894, EC 1.1.1.-). Catalysed by UDP-N-acetyl-D-glucosamine/UDP-N-acetyl-D-galactosamine dehydrogenase: AWY79_05190.
* GDP-4-dehydro-6-deoxy-D-mannose => GDP-4-amino-4,6-dideoxy-alpha-D-mannose. GDP-4-amino-4,6-dideoxy-alpha-D-mannose + 2-Oxoglutarate <=> GDP-4-dehydro-6-deoxy-D-mannose + L-Glutamate (R10460, EC 2.6.1.102). Catalysed by perosamine synthetase: AWY79_10380.
* UDP-N-acetyl-alpha-D-glucosamine <=> UDP-N-acetyl-D-mannosamine (R00420, EC 5.1.3.14). Catalysed by UDP-N-acetylglucosamine 2-epimerase (non-hydrolysing): AWY79_10370.
* D-Mannose 1-phosphate <=> GDP-mannose. GTP + D-Mannose 1-phosphate <=> Diphosphate + GDP-mannose (R00885, EC 2.7.7.13). Catalysed by mannose-1-phosphate guanylyltransferase / mannose-6-phosphate isomerase: cpsB (AWY79_07850), AWY79_13840.
* D-Glucose 1-phosphate <=> UDP-glucose. UTP + D-Glucose 1-phosphate <=> Diphosphate + UDP-glucose (R00289, EC 2.7.7.9). Catalysed by UTP--glucose-1-phosphate uridylyltransferase: AWY79_09890.
* N-Acetyl-alpha-D-glucosamine 1-phosphate => UDP-N-acetyl-alpha-D-glucosamine. UTP + N-Acetyl-alpha-D-glucosamine 1-phosphate <=> Diphosphate + UDP-N-acetyl-alpha-D-glucosamine (R00416, EC 2.7.7.23). Catalysed by bifunctional UDP-N-acetylglucosamine pyrophosphorylase / glucosamine-1-phosphate N-acetyltransferase: glmU (AWY79_00850).

Other genes on the map:
* AWY79_03940: UDP-glucose 4-epimerase [K01784; EC 5.1.3.2]
* AWY79_02820: capsular biosynthesis protein CpsI [K08679; EC 5.1.3.6]

Compounds on the reference map, across all species:
UDP-glucose; UDP-N-acetyl-alpha-D-glucosamine; UDP-alpha-D-galactose; D-Fructose 6-phosphate; GDP-mannose; D-Glucose 1-phosphate; CMP-N-acetylneuraminate; UDP-glucuronate; UDP-N-acetyl-D-galactosamine; N-Acetylneuraminate; D-Mannose 6-phosphate; GDP-L-fucose; CDP-glucose; UDP-D-galacturonate; D-Mannose 1-phosphate; N-Acetyl-D-mannosamine; dTDP-4-dehydro-beta-L-rhamnose; dTDP-glucose; UDP-N-acetyl-D-mannosamine; CDP-4-dehydro-6-deoxy-D-glucose; GDP-4-dehydro-6-deoxy-D-mannose; CDP-abequose; UDP-L-iduronate; GDP-6-deoxy-D-talose; GDP-6-deoxy-D-mannose; dTDP-6-deoxy-beta-L-talose; dTDP-L-rhamnose; CDP-3,6-dideoxy-D-glucose; CDP-3,6-dideoxy-D-mannose; UDP-alpha-D-galactofuranose; dTDP-4-amino-4,6-dideoxy-D-glucose; CDP-4-dehydro-3,6-dideoxy-D-glucose; dTDP-4-amino-4,6-dideoxy-D-galactose; N-Acetyl-alpha-D-glucosamine 1-phosphate; UDP-N-acetyl-2-amino-2-deoxy-D-glucuronate; UDP-2-acetamido-4-dehydro-2,6-dideoxyglucose; UDP-2-acetamido-4-amino-2,4,6-trideoxy-alpha-D-glucose; dTDP-4-acetamido-4,6-dideoxy-D-glucose; UDP-N-acetyl-D-mannosaminouronate; dTDP-D-fucose; dTDP-4-oxo-6-deoxy-D-glucose; dTDP-3-oxo-6-deoxy-D-glucose; dTDP-3-amino-3,6-dideoxy-D-glucose; UDP-N-acetyl-D-galactosaminuronic acid; CDP-4-dehydro-3,6-dideoxy-D-glucose epimer; CDP-ascarylose; UDP-2,3-diacetamido-2,3-dideoxy-alpha-D-glucuronate; UDP-2,3-diacetamido-2,3-dideoxy-alpha-D-mannuronate; UDP-2-acetamido-2,6-dideoxy-beta-L-arabino-hexos-4-ulose; dTDP-3-amino-3,6-dideoxy-alpha-D-galactopyranose; dTDP-3-dehydro-6-deoxy-alpha-D-galactopyranose; UDP-4-amino-4,6-dideoxy-N-acetyl-beta-L-altrosamine; UDP-2,4-bis(acetamido)-2,4,6-trideoxy-beta-L-altropyranose; 2,4-Bis(acetamido)-2,4,6-trideoxy-beta-L-altropyranose; Pseudaminic acid; CMP-pseudaminic acid; dTDP-3-acetamido-3,6-dideoxy-alpha-D-galactopyranose; UDP-2-acetamido-3-amino-2,3-dideoxy-alpha-D-glucuronate; UDP-2-acetamido-2-deoxy-alpha-D-ribo-hex-3-uluronate; dTDP-4-acetamido-4,6-dideoxy-alpha-D-galactose; GDP-4-dehydro-3,6-dideoxy-alpha-D-mannose; GDP-beta-L-colitose; GDP-4-amino-4,6-dideoxy-alpha-D-mannose; GDP-4-acetamido-4,6-dideoxy-alpha-D-mannose; dTDP-alpha-D-fucofuranose; UDP-2-acetamido-2,6-dideoxy-beta-L-talose; UDP-2-acetamido-2,6-dideoxy-beta-L-lyxo-4-hexulose; UDP-N-acetyl-beta-L-fucosamine; UDP-2-acetamido-2-deoxy-alpha-D-galacturonamide; UDP-2,3-dideoxy-2-acetamido-3-acetamidino-alpha-D-mannuronic acid; UDP-2-acetamido-4-(D-alanylamino)-2,4,6-trideoxy-alpha-D-glucopyranose; UDP-2-acetamido-4-(D-alanylamino)-2,4,6-trideoxy-alpha-D-mannopyranose; 2-Acetamido-4-(D-alanylamino)-2,4,6-trideoxy-D-mannopyranose; 5-N-Acetyl-7-N-(D-alanyl)-legionaminic acid; CMP-5-N-acetyl-7-N-(D-alanyl)-legionaminic acid; UDP-2,4-diacetamido-2,4,6-trideoxy-beta-L-idose; UDP-2,4-diacetamido-2,4,6-trideoxy-beta-L-gulose; 2,4-Diacetamido-2,4,6-trideoxy-beta-L-gulose; 5,7-Diacetamido-3,5,7,9-tetradeoxy-L-glycero-D-galacto-non-2-ulosonic acid; CMP-5,7-diacetamido-3,5,7,9-tetradeoxy-L-glycero-D-galacto-non-2-ulosonic acid; dTDP-3-acetamido-3,6-dideoxy-alpha-D-glucose; UDP-2-acetamido-2,6-dideoxy-beta-L-mannose; UDP-2-acetamido-2,6-dideoxy-beta-L-glucose; UDP-2-acetamido-2,6-dideoxy-alpha-D-galactose; UDP-2-acetamido-2,6-dideoxy-alpha-D-glucose; UDP-2,6-dideoxy-2-acetamidino-beta-L-galactose; UDP-4-amino-4,6-dideoxy-N-acetyl-beta-L-idosamine; GDP-N-formyl-alpha-D-perosamine; UDP-2-acetamido-4-amino-2,4,6-trideoxy-D-galactose; UDP-2-acetamido-2-deoxy-L-altruronic acid

The pathway described above: O-Antigen nucleotide sugar biosynthesis - Pseudodesulfovibrio indicus
KEGG pathway dej00541
Class: Metabolism > Glycan biosynthesis and metabolism

The O-antigen is a repetitive glycan polymer with a repeat unit of two to six sugar residues, and comprises the outermost and immunogenic domain of the lipopolysaccharide (map00540). Most of the sugar residues are derived from nucleotide sugars and the genes for their biosynthesis seem to be well conserved among Gram-negative bacterial species. They include UDP-sugars synthesized from Glc-1P via UDP-Glc or from GlcNAc-1P via UDP-GlcNAc, GDP-sugars synthesized from Fru-6P via GDP-Man, and dTDP-sugars and CDP-sugars synthesized from Glc-1P via dTDP-Glc and CDP-Glc, respectively. CMP-sugars are also synthesized from UDP-GlcNAc. The O-antigen nucleotide sugar biosynthesis genes often form gene clusters with glycosyltransferase genes and other processing genes such as for translocation and polymerization.

Modules complete in this genome:
* CMP-KDO biosynthesis, ribulose-5P => CMP-KDO (M00063)
* ADP-LDmanHep biosynthesis, sedoheptulose-7P => ADP-LDmanHep (M00064)
* dTDP-L-Rha biosynthesis, Glc-1P => dTDP-L-Rha (M00793)

Related pathways:
* Amino sugar and nucleotide sugar metabolism
